Glyoxylate and dicarboxylate metabolism - Calothrix sp. NIES-2098
KEGG pathway caln00630
Organism: Calothrix sp. NIES-2098 (Prokaryotes > Bacteria > Cyanobacteriota > Calothrix)
Projected from a reference pathway through KEGG orthologs, so not all of it need apply to this organism.
Class: Metabolism > Carbohydrate metabolism

Photorespiration (module M00532, partly present):
(1) D-Ribulose 1,5-bisphosphate => 2-Phosphoglycolate + 3-Phospho-D-glycerate. D-Ribulose 1,5-bisphosphate + Oxygen <=> 3-Phospho-D-glycerate + 2-Phosphoglycolate (R03140, EC 4.1.1.39). Catalysed by ribulose-bisphosphate carboxylase large chain: NIES2098_63380; ribulose-bisphosphate carboxylase small chain: NIES2098_63360.
(2) 2-Phosphoglycolate => Glycolate. 2-Phosphoglycolate + H2O <=> Glycolate + Orthophosphate (R01334, EC 3.1.3.18). Catalysed by phosphoglycolate phosphatase: NIES2098_32940, NIES2098_01260, NIES2098_08820.
(3) Glycolate + Oxygen <=> Glyoxylate + Hydrogen peroxide (R00475, EC 1.1.3.15). Catalysed by glycolate dehydrogenase FAD-linked subunit: NIES2098_52930; glycolate dehydrogenase FAD-binding subunit: NIES2098_44300; glycolate dehydrogenase iron-sulfur subunit: NIES2098_44310.
(4) Hydrogen peroxide => Oxygen. 2 Hydrogen peroxide <=> Oxygen + 2 H2O (R00009, EC 1.11.1.6). Catalysed by catalase: katE (NIES2098_20230).
(5) From the product of step 3: Glyoxylate + L-Glutamate => 2-Oxoglutarate + Glycine. Glycine + 2-Oxoglutarate <=> Glyoxylate + L-Glutamate (R00372, EC 2.6.1.44). Catalysed by alanine-glyoxylate transaminase / serine-glyoxylate transaminase / serine-pyruvate transaminase: NIES2098_41870.
- Alternative to step 5: Glyoxylate => Glycine. L-Alanine + Glyoxylate <=> Pyruvate + Glycine (R00369, EC 2.6.1.44). Catalysed by alanine-glyoxylate transaminase / serine-glyoxylate transaminase / serine-pyruvate transaminase: NIES2098_41870.
(6) Glycine => L-Serine. 5,10-Methylenetetrahydrofolate + Glycine + H2O <=> Tetrahydrofolate + L-Serine (R00945, EC 2.1.2.1). Catalysed by glycine hydroxymethyltransferase: NIES2098_39620.
(7) L-Serine + Glyoxylate <=> Hydroxypyruvate + Glycine (R00588, EC 2.6.1.45). Catalysed by alanine-glyoxylate transaminase / serine-glyoxylate transaminase / serine-pyruvate transaminase: NIES2098_41870.
(8) Hydroxypyruvate => D-Glycerate. Reaction R01388 or R01392. No gene is listed for this step.
(9) D-Glycerate => 3-Phospho-D-glycerate. ATP + D-Glycerate <=> ADP + 3-Phospho-D-glycerate (R01514, EC 2.7.1.31). Catalysed by D-glycerate 3-kinase: NIES2098_71020.
(10) From the product of step 7: Glycine => Ammonia. Glycine + Tetrahydrofolate + NAD+ <=> 5,10-Methylenetetrahydrofolate + Ammonia + CO2 + NADH + H+ (R01221, EC 1.4.1.27). Catalysed by glycine cleavage system P protein (glycine dehydrogenase): NIES2098_50650; dihydrolipoyl dehydrogenase: NIES2098_12160; glycine cleavage system T protein (aminomethyltransferase): NIES2098_50630; glycine cleavage system H protein: NIES2098_50640.

Glyoxylate cycle (module M00012, partly present):
(1) Acetyl-CoA + Oxaloacetate <=> Citrate. Citrate + CoA <=> Acetyl-CoA + H2O + Oxaloacetate (R00351, EC 2.3.3.1). Catalysed by citrate synthase: NIES2098_45150.
(2) Citrate <=> cis-Aconitate. Citrate <=> cis-Aconitate + H2O (R01325, EC 4.2.1.3). Catalysed by aconitate hydratase 2 / 2-methylisocitrate dehydratase: NIES2098_46890.
(3) cis-Aconitate <=> Isocitrate. Isocitrate <=> cis-Aconitate + H2O (R01900, EC 4.2.1.3). Catalysed by aconitate hydratase 2 / 2-methylisocitrate dehydratase: NIES2098_46890.
(4) Isocitrate => Glyoxylate. Reaction R00479. No gene is listed for this step.
(5) Acetyl-CoA + Glyoxylate => (S)-Malate. Reaction R00472 or R00473 then R10612. No gene is listed for this step.
(6) (S)-Malate <=> Oxaloacetate. (S)-Malate + NAD+ <=> Oxaloacetate + NADH + H+ (R00342, EC 1.1.1.37). Catalysed by malate dehydrogenase: NIES2098_61410.

Further reactions:
- Acetyl-CoA => Acetoacetyl-CoA. 2 Acetyl-CoA <=> CoA + Acetoacetyl-CoA (R00238, EC 2.3.1.9). Catalysed by acetyl-CoA C-acetyltransferase: NIES2098_16240.
- Glycolate => Glyoxylate. Glycolate + Acceptor <=> Glyoxylate + Reduced acceptor (R00476, EC 1.1.99.14). Catalysed by glycolate dehydrogenase FAD-linked subunit: NIES2098_52930; glycolate dehydrogenase FAD-binding subunit: NIES2098_44300; glycolate dehydrogenase iron-sulfur subunit: NIES2098_44310.
- L-Glutamate => L-Glutamine. ATP + L-Glutamate + Ammonia <=> ADP + Orthophosphate + L-Glutamine (R00253, EC 6.3.1.2). Catalysed by glutamine synthetase: NIES2098_08370, NIES2098_44230.
- L-Glutamine + 2-Oxoglutarate => L-Glutamate. 2 L-Glutamate + 2 Oxidized ferredoxin <=> L-Glutamine + 2-Oxoglutarate + 2 Reduced ferredoxin + 2 H+ (R00021, EC 1.4.7.1). Catalysed by glutamate synthase (ferredoxin): NIES2098_46520.
- Acetate => Acetyl-CoA. ATP + Acetate + CoA <=> AMP + Diphosphate + Acetyl-CoA (R00235, EC 6.2.1.1). Catalysed by acetyl-CoA synthetase: NIES2098_48960, NIES2098_56490.
- 4-Hydroxy-2-oxoglutarate <=> Pyruvate + Glyoxylate (R00470, EC 4.1.3.42). Catalysed by 2-dehydro-3-deoxyphosphogluconate aldolase / (4S)-4-hydroxy-2-oxoglutarate aldolase: NIES2098_64850.
- N-Formylderivatives => Formate. 10-Formyltetrahydrofolate + H2O <=> Formate + Tetrahydrofolate (R00944, EC 3.5.1.10). Catalysed by formyltetrahydrofolate deformylase: NIES2098_52610.

Modules complete in this genome:
- Glycine cleavage system (M00621)
